L-lysine biosynthesis via DAP pathway in Iodidimonas gelatinilytica

Class: Amino-acid biosynthesis. Proteins placed by automatic annotation (unreviewed entries).

Sub-pathway: (S)-tetrahydrodipicolinate from L-aspartate
Step 1 of 4: aspartate kinase (EC 2.7.2.4). Genes: JCM17845_16730 (A0A5A7N127)
  L-aspartate + ATP = 4-phospho-L-aspartate + ADP [RHEA:23776]
Step 2 of 4: aspartate-semialdehyde dehydrogenase (EC 1.2.1.11). Genes: asd (JCM17845_23290, A0A5A7N3T5)
  L-aspartate 4-semialdehyde + phosphate + NADP(+) = 4-phospho-L-aspartate + NADPH + H(+) [RHEA:24284]
Step 3 of 4: 4-hydroxy-tetrahydrodipicolinate synthase (EC 4.3.3.7). Genes: dapA (JCM17845_11950, A0A5A7MX95)
  L-aspartate 4-semialdehyde + pyruvate = (2S,4S)-4-hydroxy-2,3,4,5-tetrahydrodipicolinate + H2O + H(+) [RHEA:34171]
Step 4 of 4: 4-hydroxy-tetrahydrodipicolinate reductase (EC 1.17.1.8). Genes: dapB (JCM17845_22570, A0A5A7N1S2)
  (S)-2,3,4,5-tetrahydrodipicolinate + NADP(+) + H2O = (2S,4S)-4-hydroxy-2,3,4,5-tetrahydrodipicolinate + NADPH + H(+) [RHEA:35331]
  (S)-2,3,4,5-tetrahydrodipicolinate + NAD(+) + H2O = (2S,4S)-4-hydroxy-2,3,4,5-tetrahydrodipicolinate + NADH + H(+) [RHEA:35323]

Sub-pathway: LL-2,6-diaminopimelate from (S)-tetrahydrodipicolinate (succinylase route)
Step 1 of 3: 2,3,4,5-tetrahydropyridine-2,6-dicarboxylate N-succinyltransferase (EC 2.3.1.117). Genes: dapD (JCM17845_27860, A0A5A7MRH6)
  (S)-2,3,4,5-tetrahydrodipicolinate + succinyl-CoA + H2O = (S)-2-succinylamino-6-oxoheptanedioate + CoA [RHEA:17325]
Step 3 of 3: succinyl-diaminopimelate desuccinylase (EC 3.5.1.18). Genes: JCM17845_14830 (A0A5A7N0J2), dapE (JCM17845_27850, A0A5A7N1L7)
  N-succinyl-(2S,6S)-2,6-diaminopimelate + H2O = (2S,6S)-2,6-diaminopimelate + succinate [RHEA:22608]

Sub-pathway: DL-2,6-diaminopimelate from LL-2,6-diaminopimelate
Step 1 of 1: diaminopimelate epimerase (EC 5.1.1.7). Genes: dapF (JCM17845_23380, A0A5A7MSJ5)
  (2S,6S)-2,6-diaminopimelate = meso-2,6-diaminopimelate [RHEA:15393]

Sub-pathway: L-lysine from DL-2,6-diaminopimelate
Step 1 of 1: diaminopimelate decarboxylase (EC 4.1.1.20). Genes: lysA (JCM17845_01080, A0A5A7MV80)
  meso-2,6-diaminopimelate + H(+) = L-lysine + CO2 [RHEA:15101]
